61622 (GEMsforTrophicLevels): Thiamine metabolism
Organism: Rhinopithecus roxellana
5 reactions and 5 genes.

1. HMR_8748
   H2O + thiamin-P => Pi + thiamin  (cytosol)

2. HMR_4204, EC 2.7.6.2
   ATP + thiamin => AMP + H+ + thiamin-PP  (cytosol)
   Genes: ENSRROG00000030611

3. HMR_4206, EC 2.7.6.2
   ATP + thiamin-PP => ADP + thiamin-PPP  (cytosol)
   Genes: ENSRROG00000030611

4. HMR_4207, EC 3.6.1.28
   H2O + thiamin-PPP => H+ + Pi + thiamin-PP  (cytosol)
   Genes: THTPA

5. HMR_8746, EC 1.2.4.1
   H+ + pyruvate + thiamin-PP => 2-(alpha-hydroxyethyl)thiamine-diphosphate + CO2  (cytosol)
   Genes: (PDHB and PDHA1) or (PDHB and PDHA2)

Genes: ENSRROG00000030611, THTPA, PDHB, PDHA1, PDHA2